AGORA2 Eubacterium ventriosum ATCC 27560: CoA synthesis
Organism: Eubacterium ventriosum ATCC 27560
11 reactions and 8 genes.

1. acyl-carrier protein synthase (ACPS1), EC 2.7.8.7
   apoprotein + CoA → acyl carrier protein + H+ + adenosine 3,5-bismonophosphate(4-)  (cytosol)
   MetaNetX MNXR81542

2. 3-methyl-2-oxobutanoate hydroxymethyltransferase (MOHMT), EC 2.1.2.11
   3-methyl-2-oxobutanoate + H2O + 5,10-Methylenetetrahydrofolate → 2-Dehydropantoate + 5,6,7,8-Tetrahydrofolate  (cytosol)
   Genes: 411463.4.584.peg
   MetaNetX MNXR3626

3. 2 dehydropantoate 2 reductase (DPRr), EC 1.1.1.169
   2-Dehydropantoate + H+ + NADPH ⇌ NADP+ + (R)-Pantoate  (cytosol)
   Genes: 411463.4.peg.942
   MetaNetX MNXR1788

4. pantothenate synthase (PANTS), EC 6.3.2.1
   beta-alanine + ATP + (R)-Pantoate → AMP + H+ + (R)-Pantothenate + Diphosphate  (cytosol)
   Genes: 411463.4.585.peg
   MetaNetX MNXR4088

5. Pantothenate Kinase (PNTK), EC 2.7.1.33
   ATP + (R)-Pantothenate → D-4-Phosphopantothenate + ADP + H+  (cytosol)
   Genes: 411463.4.2061_9.peg
   Rhea 16376; KEGG R03018; MetaNetX MNXR103050

6. Phosphopantothenate-Cysteine Ligase (PPNCL3), EC 6.3.2.-, 6.3.2.5
   D-4-Phosphopantothenate + ATP + L-cysteine → N-((R)-4-Phosphopantothenoyl)-L-cysteine + AMP + H+ + Diphosphate  (cytosol)
   Genes: 411463.4.peg.587
   Rhea 25159; KEGG R04230; MetaNetX MNXR103120

7. Phosphopantothenoylcysteine Decarboxylase (PPCDC), EC 4.1.1.36
   N-((R)-4-Phosphopantothenoyl)-L-cysteine + H+ → CO2 + Pantetheine 4-phosphate  (cytosol)
   Genes: 411463.4.587.peg
   Rhea 16796; KEGG R03269; MetaNetX MNXR103098

8. Phosphopantetheine Adenylyltransferase (Ec 2.7.7.3) (PTPAT)
   ATP + H+ + Pantetheine 4-phosphate → Dephospho-CoA + Diphosphate  (cytosol)
   Genes: 411463.4.1865_15.peg
   MetaNetX MNXR4514

9. Dephospho Coenzyme A Kinase (DPCOAK), EC 2.7.1.24
   ATP + Dephospho-CoA → ADP + CoA + H+  (cytosol)
   Genes: 411463.4.37_12.peg
   Rhea 18248; KEGG R00130; MetaNetX MNXR97762

10. ATP:Pantothenate 4-Phosphotransferase (r0578), EC 2.7.1.33
   ATP + pantetheine ⇌ ADP + H+ + Pantetheine 4-phosphate  (cytosol)
   Genes: 411463.4.2061_9.peg
   MetaNetX MNXR5843

11. (R)-4-Phosphopantothenate:L-Cysteine Ligase Ec:6.3.2.5 (r0671)
   D-4-Phosphopantothenate + CTP + L-cysteine → N-((R)-4-Phosphopantothenoyl)-L-cysteine + CMP + H+ + Diphosphate  (cytosol)
   Genes: 411463.4.587.peg
   MetaNetX MNXR4400